# Coenzyme metabolism > iron-sulfur cluster assembly machinery > mitochondrial ISC system > export machinery > sulfhydryl oxidase (ERV1)

Organism: Panicum hallii
Source: MapMan bin assignment (PLAZA 5.0)

Genes assigned to this bin (1):
- Pahal.9G561200

Identifier: 7.11.2.3.2
Parent bin: Coenzyme metabolism > iron-sulfur cluster assembly machinery > mitochondrial ISC system > export machinery
